Organism: Leptospira koniambonensis. Proteins placed by automatic annotation (unreviewed entries).

Sub-pathway: S-adenosylmethioninamine from S-adenosyl-L-methionine
Step 1 of 1: adenosylmethionine decarboxylase (EC 4.1.1.50). Genes: speH (EHQ52_16855, A0A4R9J421)
  S-adenosyl-L-methionine + H(+) = S-adenosyl 3-(methylsulfanyl)propylamine + CO2 [RHEA:15981]

Pathway: S-adenosylmethioninamine biosynthesis (amine and polyamine biosynthesis) in Leptospira koniambonensis.
